MapMan bin: Cellular respiration > pyruvate oxidation
Species: Physcomitrium patens
Database: MapMan bin assignment (MapMan store resource 542)
Identifier: 2.2
Parent bin: Cellular respiration
Child terms with annotated genes: Cellular respiration > pyruvate oxidation > mitochondrial pyruvate dehydrogenase complex (11)

Cellular respiration > pyruvate oxidation > mitochondrial pyruvate dehydrogenase complex (11):
- pp3c4_20210v3.1
- pp3c12_7580v3.1
- pp3c9_2880v3.1
- pp3c9_17180v3.1
- pp3c15_5260v3.1
- pp3c5_14810v3.1
- pp3c23_14900v3.1
- pp3c3_24040v3.1
- pp3c15_8270v3.1
- pp3c17_14660v3.1
- pp3c20_14980v3.1
